EMBL GEMs Bacillus litoralis C44: Exchange and demand reactions
Organism: Bacillus litoralis C44
202 reactions.

Boundary reactions, extracellular space, both ways: D-Glucose; H2O; 2-Dehydro-D-gluconate; H+; 2 Hydroxymethyl phenol; 2-Phosphoglycolate; 3,4-Dihydroxybenzoate; L-Leucine; 3'-AMP; 3'-cmp; 3'-GMP; 3-Methylbutanoic acid; L-alanine-D-glutamate-meso-2,6-diaminoheptanedioate; 3'-UMP; 4-Hydroxybenzaldehyde; 4-Hydroxybenzoate; L-Alanine; Chloride; L-alanine-D-glutamate-meso-2,6-diaminoheptanedioate-D-alanine; Dextrin; L-Arabinose; L Arabinitol; 4-Aminobutanoate; Acetaldehyde; Acetate; Choline; Phosphate; Riboflavin; R Acetoin; Ammonium; Agmatine; 2-Oxoglutarate; L-Malate; D-Alanyl-D-alanine; L-Cysteine; D-Alanine; L-Glutamine; Glycine; L-Serine; L-Threonine; L-Arginine; Allantoin; Cys-Gly; Maltose; Maltotriose; N-Acetyl-D-glucosamine(anhydrous)N-Acetylmuramic acid; D Arabinose; Fe3+; Arbutin; L-Lysine; L-Aspartate; L-Phenylalanine; Potassium; L-Proline; Beta-Alanine; Cellobiose; Methanol; Alpha Methyl D glucoside; Beta Methylglucoside; Butanesulfonate; Butanesulfonate; Butyrate (n-C4:0); Benzaldehyde; Benzoate; Calcium; 1,5-Diaminopentane; Choline sulfate; Citrate; Magnesium; Mn2+; Co2+; Zinc; Succinate; Formate; Oxalate; CO2; Cu2+; O2; L-Glutamate; Cytidine; Deoxycytidine; 2-Dehydro-3-deoxy-D-gluconate; D-Lactate; Deoxyribose; D-Serine; D-Galacturonate; Ethanesulfonate; Ethanesulfonate; Ethanol; H2; Fe2+; D-Fructose; Fumarate; Sn-Glycero-3-phosphoethanolamine; L-Galactonate; D-Galactonate; D-Galactarate; Galactomannan(n=4 repeat units mannose, alpha-1,4 man); Galactomannan (n=600 repeat units mannose, alpha-1,4 man); Galactomannan(n=6 repeat units mannose, alpha-1,4 man); D-Glucosamine; Reduced glutathione; D-Gluconate; D Gluconate; D-Glucarate; D-Glucuronate; Beta-1,3/1,4-glucan (Barley, n=6, Glc beta1->3,4 Glc); Beta-1,3/1,4-glucan (Barley, n=4, Glc beta1->3,4 Glc); Glycerol 3-phosphate; Glycine betaine; Glycerol; Oxidized glutathione; Hydrogen peroxide; Guanine; Hydrogen sulfide; Protoheme; Hexanesulfonate; L-Histidine; 4-Hydroxyphenylacetate; Hydroquinone; Hypoxanthine; Hexanoate (n-C6:0); Taurine; Isocitrate; L-Isoleucine; Myo-Inositol; Isethionic acid; Isethionate; Alpha L Arabinan; Lactose; L-alanine-L-glutamate; L-Cysteate; L-Lactate; Laminaribiose; Maltoheptaose; D-Mannose; Mannotetraose; Two linked disacharide pentapeptide murein units (uncrosslinked, middle of chain); Two disacharide linked murein units, pentapeptide crosslinked tetrapeptide (A2pm->D-ala) (middle of chain); Two disacharide linked murein units, pentapeptide corsslinked tripeptide (A2pm->A2pm) (middle of chain); Three linked disacharide pentapeptide murein units (uncrosslinked, middle of chain); Three disacharide linked murein units (pentapeptide crosslinked tetrapeptide (A2pm->D-ala) tetrapeptide corsslinked tetrapeptide (A2pm->D-ala)) (middle of chain); Two disacharide linked murein units, tetrapeptide corsslinked tetrapeptide (A2pm->D-ala) (middle of chain); Three disacharide linked murein units (tetrapeptide crosslinked tetrapeptide (A2pm->D-ala) & tetrapeptide corsslinked tetrapeptide (A2pm->D-ala)) (middle of chain); Two linked disacharide pentapeptide and tetrapeptide murein units (uncrosslinked, middle of chain); Two linked disacharide tetrapeptide murein units (uncrosslinked, middle of chain); Two linked disacharide tetrapeptide and tripeptide murein units (uncrosslinked, middle of chain); Two linked disacharide pentapeptide and tripeptide murein units (uncrosslinked, middle of chain); L-Methionine; L Methionine S oxide.
Boundary reactions, extracellular space, both ways: D-Mannitol; Molybdate; Undecaprenyl-diphospho-N-acetylmuramoyl-(N-acetylglucosamine)-L-ala-D-glu-meso-2,6-diaminopimeloyl-D-ala-D-ala; Undecaprenyl diphosphate; Methanesulfonate; Nitrite; UMP; Nitrate; Nitric oxide; Uridine; Orotate; Phenylacetic acid; (R)-Pantothenate; Propionate (n-C3:0); Phenylpropanoate; L-Prolinylglycine; Psicoselysine; Pullulan (n=1200 repeat units, alpha-1,4 and alph-1,6 bounds); Pyruvate; Sulfate; Urate; L-Tryptophan; L-Tyrosine; L-Valine; Raffinose; Spermidine; D-Ribose; L-Rhamnose; Salicin; D-Sorbitol; Sulfur; Sucrose; Sulfoacetate; Sulfoacetate; Thiamin; Thymidine; Toluene; Trehalose; Undecaprenyl phosphate; Uracil; Xanthine; Xylan (12 backbone units, 3 glcur side chain); Xylan (4 backbone units, 1 glcur side chain); Xylan (8 backbone units, 2 glcur side chain); Xylotriose; D-Xylose; Xylobiose; L-Xylulose.
Boundary reactions, cytosol, leaves the system: 4-Hydroxy-benzyl alcohol; Bis-molybdopterin guanine dinucleotide; 4-hydroxy-5-methyl-3(2H)-furanone; Siroheme.